Organism: Gordonia aichiensis NBRC 108223. Proteins placed by automatic annotation (unreviewed entries).

Sub-pathway: N(2)-acetyl-L-ornithine from L-glutamate
Step 1 of 4: amino-acid N-acetyltransferase (EC 2.3.1.1); glutamate N-acetyltransferase (EC 2.3.1.35). Genes: argJ (GOACH_27_00440, L7KPV6)
  L-glutamate + acetyl-CoA = N-acetyl-L-glutamate + CoA + H(+) [RHEA:24292]
  N(2)-acetyl-L-ornithine + L-glutamate = N-acetyl-L-glutamate + L-ornithine [RHEA:15349]
Step 2 of 4: acetylglutamate kinase (EC 2.7.2.8). Genes: argB (GOACH_27_00450, L7KP73)
  N-acetyl-L-glutamate + ATP = N-acetyl-L-glutamyl 5-phosphate + ADP [RHEA:14629]
Step 3 of 4: N-acetyl-gamma-glutamyl-phosphate reductase (EC 1.2.1.38). Genes: argC (GOACH_27_00430, L7KSG9)
  N-acetyl-L-glutamate 5-semialdehyde + phosphate + NADP(+) = N-acetyl-L-glutamyl 5-phosphate + NADPH + H(+) [RHEA:21588]
Step 4 of 4: acetylornithine transaminase (EC 2.6.1.11). Genes: argD (GOACH_27_00460, L7KQ75)
  N(2)-acetyl-L-ornithine + 2-oxoglutarate = N-acetyl-L-glutamate 5-semialdehyde + L-glutamate [RHEA:18049]

Sub-pathway: carbamoyl phosphate from bicarbonate
Step 1 of 1: carbamoyl-phosphate synthase (glutamine-hydrolyzing) (EC 6.3.5.5). Genes: carA (GOACH_05_01820, L7KKQ9)
  hydrogencarbonate + L-glutamine + 2 ATP + H2O = carbamoyl phosphate + L-glutamate + 2 ADP + phosphate + 2 H(+) [RHEA:18633]
  L-glutamine + H2O = L-glutamate + NH4(+) [RHEA:15889]
Step 1 of 1: carbamoyl-phosphate synthase (glutamine-hydrolyzing) (EC 6.3.5.5); carbamoyl-phosphate synthase (ammonia) (EC 6.3.4.16). Genes: carB (GOACH_05_01830, L7KI71)
  hydrogencarbonate + L-glutamine + 2 ATP + H2O = carbamoyl phosphate + L-glutamate + 2 ADP + phosphate + 2 H(+) [RHEA:18633]
  hydrogencarbonate + NH4(+) + 2 ATP = carbamoyl phosphate + 2 ADP + phosphate + 2 H(+) [RHEA:18029]

Sub-pathway: L-arginine from L-ornithine and carbamoyl phosphate
Step 2 of 3: argininosuccinate synthase (EC 6.3.4.5). Genes: argG (GOACH_27_00490, L7KPW0)
  L-citrulline + L-aspartate + ATP = 2-(N(omega)-L-arginino)succinate + AMP + diphosphate + H(+) [RHEA:10932]
Step 3 of 3: argininosuccinate lyase (EC 4.3.2.1). Genes: argH (GOACH_27_00500, L7KP78)
  2-(N(omega)-L-arginino)succinate = fumarate + L-arginine [RHEA:24020]

Not placed at a step:
Other members. Genes: argR (GOACH_27_00480, L7KSH4)

Pathway: L-arginine biosynthesis (amino-acid biosynthesis) in Gordonia aichiensis NBRC 108223.
